Phytohormone action > cytokinin > perception and signal transduction > signalling pathway activator (CKI1)
Zostera marina, MapMan bin assignment (PLAZA 5.0)

Identifier: 11.4.2.3
Parent bin: Phytohormone action > cytokinin > perception and signal transduction

Genes assigned to this bin (1):
- Zosma05g30380
